UMP biosynthesis via de novo pathway in Wigglesworthia glossinidia endosymbiont of Glossina brevipalpis

Class: Pyrimidine metabolism. Proteins placed by automatic annotation (unreviewed entries).

Sub-pathway: (S)-dihydroorotate from bicarbonate
Step 3 of 3: dihydroorotase (EC 3.5.2.3). Genes: pyrC (Q8D3B4)
  (S)-dihydroorotate + H2O = N-carbamoyl-L-aspartate + H(+) [RHEA:24296]

Sub-pathway: UMP from orotate
Step 1 of 2: orotate phosphoribosyltransferase (EC 2.4.2.10). Genes: pyrE (Q8D2F4)
  orotidine 5'-phosphate + diphosphate = orotate + 5-phospho-alpha-D-ribose 1-diphosphate [RHEA:10380]
